A KEGG organism pathway
Organism: Acinetobacter lactucae (Prokaryotes > Bacteria > other Gammaproteobacteria > Acinetobacter)
Projected from a reference pathway through KEGG orthologs, so not all of it need apply to this organism.

Reaction sequence 1
Step 1: Nitrate <=> Nitrite. Nitrite + Acceptor + H2O <=> Nitrate + Reduced acceptor (R00798, EC 1.7.99.-). Catalysed by assimilatory nitrate reductase catalytic subunit: OTEC02_07405.
Step 2: Nitrite => Ammonia. Ammonia + 3 NAD+ + 2 H2O <=> Nitrite + 3 NADH + 3 H+ (R00787, EC 1.7.1.15, 1.7.1.4). Catalysed by nitrite reductase (NADH) large subunit: OTEC02_07395; nitrite reductase [NAD(P)H] large subunit: OTEC02_07400. Alternatively: Ammonia + 3 NADP+ + 2 H2O <=> Nitrite + 3 NADPH + 3 H+ (R00789, EC 1.7.1.4). Catalysed by nitrite reductase [NAD(P)H] large subunit: OTEC02_07400.

Further reactions
Ammonia => L-Glutamine. ATP + L-Glutamate + Ammonia <=> ADP + Orthophosphate + L-Glutamine (R00253, EC 6.3.1.2). Catalysed by glutamine synthetase: OTEC02_05505.
L-Glutamate <=> Ammonia. L-Glutamate + NAD+ + H2O <=> 2-Oxoglutarate + Ammonia + NADH + H+ (R00243, EC 1.4.1.3). Catalysed by glutamate dehydrogenase (NAD(P)+): OTEC02_01810.
L-Glutamate <=> Ammonia. L-Glutamate + NADP+ + H2O <=> 2-Oxoglutarate + Ammonia + NADPH + H+ (R00248, EC 1.4.1.13, 1.4.1.3, 1.4.1.4). Catalysed by glutamate dehydrogenase (NAD(P)+): OTEC02_01810; glutamate dehydrogenase (NADP+): OTEC02_13745; glutamate synthase (NADPH) large chain: OTEC02_01555; glutamate synthase (NADPH) small chain: OTEC02_01560.
L-Glutamine => L-Glutamate. 2 L-Glutamate + NADP+ <=> L-Glutamine + 2-Oxoglutarate + NADPH + H+ (R00114, EC 1.4.1.13). Catalysed by glutamate synthase (NADPH) large chain: OTEC02_01555; glutamate synthase (NADPH) small chain: OTEC02_01560.
CO2 => HCO3-. HCO3- + H+ <=> CO2 + H2O (R10092, EC 4.2.1.1). Catalysed by carbonic anhydrase: OTEC02_01340, OTEC02_13955.
2-Nitropropane => Nitrite. Ethylnitronate + Oxygen + Reduced FMN <=> Acetaldehyde + Nitrite + FMN + H2O (R00025, EC 1.13.12.16). Catalysed by nitronate monooxygenase: OTEC02_04915.

Other genes on the map
OTEC02_05625: MFS transporter [K02575]

This pathway is Nitrogen metabolism - Acinetobacter lactucae.
KEGG pathway alc00910
Class: Metabolism > Energy metabolism
